MapMan bin: Protein biosynthesis > translation initiation > Pre-Initiation Complex (PIC) module > eIF2 Met-tRNA binding factor activity > eIF2-GDP recycling complex (eIF2B) > component eIF2B-alpha
Species: Musa acuminata
Database: MapMan bin assignment (PLAZA 5.0)
Identifier: 17.4.1.2.3.1
Parent bin: Protein biosynthesis > translation initiation > Pre-Initiation Complex (PIC) module > eIF2 Met-tRNA binding factor activity > eIF2-GDP recycling complex (eIF2B)

Genes assigned to this bin (2):
- Ma08_g18640
- Ma11_g08810
